EMBL GEMs Mycobacterium celeriflavum DSM 46765: genome-scale metabolic model of Mycobacterium celeriflavum DSM 46765
Built automatically with CarveMe from the RefSeq genome (Machado et al. 2018, PMID 30192979).

The model has 1293 reactions, 948 metabolites and 788 genes. Metabolites by compartment: cytosol 747, extracellular space 106, periplasm 95.
The model file names no subsystems; reactions are grouped by the subsystem or pathway that their identifiers have in BiGG, VMH, KEGG or MetaCyc, so a group may be only a fragment of its pathway.

Subsystems (reactions, genes):
- Cofactor and Prosthetic Group Biosynthesis: 119, 104
- Exchange and demand reactions: 109, 0
- Glycerophospholipid metabolism: 81, 20
- Nucleotide Salvage Pathway: 81, 48
- Transport, Inner Membrane: 78, 29
- Cell Envelope Biosynthesis: 72, 45
- Alternate Carbon Metabolism: 71, 67
- Transport: 66, 54
- Membrane Lipid Metabolism: 38, 32
- Arginine and proline metabolism: 33, 28
- Transport, extracellular: 27, 19
- Reactions with no subsystem: 21, 13
- Purine and Pyrimidine Biosynthesis: 20, 24
- Methionine Metabolism: 20, 12
- Glycolysis / Gluconeogenesis: 20, 30
- Oxidative Phosphorylation: 20, 39
- Transport, Outer Membrane Porin: 19, 0
- Tyrosine, Tryptophan, and Phenylalanine Metabolism: 19, 21
- Inorganic Ion Transport and Metabolism: 18, 10
- Citric Acid Cycle: 16, 20
- Valine, leucine, and isoleucine metabolism: 14, 14
- Pyruvate metabolism: 13, 15
- Threonine and Lysine Metabolism: 13, 17
- Folate Metabolism: 12, 13
- Fatty Acid Metabolism: 11, 8
- Cysteine Metabolism: 10, 17
- Membrane Metabolism: 10, 2
- Histidine metabolism: 10, 13
- Transport, Outer Membrane: 9, 0
- Redox Metabolism: 9, 12
- Nitrogen metabolism: 9, 11
- Glycine and Serine Metabolism: 9, 9
- Pentose phosphate pathway: 9, 9
- Anaplerotic Reactions: 8, 7
- Alanine and Aspartate Metabolism: 7, 11
- Carbohydrates and related molecules: 7, 3
- Vitamins and Cofactor Biosynthesis: 6, 4
- Lysine metabolism: 6, 6
- Fatty acid activation: 6, 8
- Glutamate metabolism: 6, 10
- Aromatic Compounds Degradation, B Ketoadipate pathway: 5, 2
- Lipids: 5, 5
- TCA cycle: 5, 5
- 4 hydroxyphenylacetate catabolism: 4, 2
- Sulfur metabolism: 4, 4
- Polyprenyl Metabolism: 4, 1
- Lipopolysaccharide Biosynthesis / Recycling: 4, 0
- Fatty Acid Degradation: 3, 9
- Nucleotide Metabolism: 3, 3
- Amino Acid Metabolism: 3, 5
- Methylglyoxal Metabolism: 3, 4
- Other Amino Acid Metabolism: 3, 2
- Aromatic Compound degradation: 3, 1
- Valine, leucine and isoleucine degradation: 3, 4
- Membrane bioenergetics: 3, 2
- Galactose metabolism: 3, 0
- Putative Transporters: 3, 0
- Glycine, serine, alanine, and threonine metabolism: 3, 2
- Amino acids and related molecules: 3, 2
- Tyrosine metabolism: 2, 1
- Propanoate metabolism: 2, 11
- Purine synthesis: 2, 1
- Thiamine metabolism: 2, 2
- Glycerolipid metabolism: 2, 3
- Glycine, serine and threonine metabolism: 2, 2
- Alternate Carbon and Nitrogen source, Amines and Polyamines Metabolism: 2, 2
- Starch and sucrose metabolism: 2, 2
- Purine metabolism: 2, 1
- Riboflavin metabolism: 2, 2
- Wood Ljungadhl Pathway: 2, 1
- Phosphate and sulfur: 2, 1
- Photosynthesis: 2, 1
- Glucan Metabolism: 2, 1
- Glyoxylate and dicarboxylate metabolism: 2, 5
- Glutathione metabolism: 2, 1
- Central Metabolism: 2, 3
- Channel-type facilitator: 2, 5
- Fructose and mannose metabolism: 2, 2
- Mannitol Metabolism: 2, 1
- Sugar Metabolism: 2, 2
- Energy Metabolism: 2, 2
- NAD Metabolism: 2, 1
- Biomass and maintenance functions: 2, 3
- Gluconeogenesis: 2, 4
- Respiration: 2, 2
- Cofactor Metabolism: 2, 2
- Xylan Metabolism: 2, 1
- Benzoate degradation: 1, 2
- Urea cycle and metabolism of amino groups: 1, 1
- Aminosugars metabolism: 1, 1
- Transport of unknown mechanism: 1, 0
- IMP Biosynthesis: 1, 3
- Murein Recycling: 1, 2
- Ubiquinone Biosynthesis: 1, 1
- Starch metabolism: 1, 1
- Cellulose Metabolism: 1, 0
- Transport, ABC system: 1, 4
- Pyrimidine metabolism: 1, 1
- Folate biosynthesis: 1, 0
- UTP/CTP de novo Synthesis: 1, 1
- Respiratory chain: 1, 2
- One carbon pool by folate: 1, 1
- Glyoxylate Metabolism: 1, 1
- Glycogen Metabolism: 1, 1
- Calvin cycle/Pentose phosphate pathway: 1, 0
- Butanoate metabolism: 1, 3
- Terpenoid backbone biosynthesis: 1, 1
- Laminarine Metabolism: 1, 1
- Inositol phosphate metabolism: 1, 1
- 1 2 Propanediol Catabolism: 1, 1
- Inositol Metabolism: 1, 1
- Nicotinate and nicotinamide metabolism: 1, 1
- Other: 1, 0
- Nitrite metabolism: 1, 1
- CoA Biosynthesis: 1, 1
- Vitamin B6 metabolism: 1, 1
- Pyridoxine Metabolism: 1, 1
- Nucleotides: 1, 2
- Secondary transporters: 1, 0
- Oxidoreduction of electron transfer metabolites: 1, 1
- Lipopolysaccharide biosynthesis: 1, 1
- Cofactor and Prosthetic Group Metabolism: 1, 4
- Tryptophan metabolism: 1, 2
- UREA CYCLE: 1, 3
- Nucleotides and nucleic acids: 1, 0

Biomass reaction Biomass reaction: 0.000215957 10-Formyltetrahydrofolate + 0.497466 L-Alanine + 0.000215957 S-Adenosyl-L-methionine + 0.286451 L-Arginine + 0.233442 L-Asparagine + 0.233442 L-Aspartate + 52.4155 ATP + 0.00504062 Calcium + 0.00504062 Chloride + 0.000557809 Coenzyme A + 9.68419e-05 Co2+ + 0.129292 CTP + 0.000686609 Cu2+ + 0.0886878 L-Cysteine + 0.0253397 DATP + 0.0261638 DCTP + 0.0261638 DGTP + 0.0253397 DTTP + 0.000215957 Flavin adenine dinucleotide oxidized + 0.00650293 Fe2+ + 0.00756142 Fe3+ + 0.254849 L-Glutamine + 0.254849 L-Glutamate + 0.59329 Glycine + 0.208303 GTP + 47.0666 H2O + 0.0917461 L-Histidine + 0.281354 L-Isoleucine + 0.189029 Potassium + 0.436303 L-Leucine + 0.332324 L-Lysine + 0.148832 L-Methionine + 0.00840103 Magnesium + 0.000215957 5,10-Methylenetetrahydrofolate + 0.000669178 Mn2+ + 9.68419e-05 Menaquinol 8 + 0.00177318 Nicotinamide adenine dinucleotide + 0.000432883 Nicotinamide adenine dinucleotide phosphate + 0.179414 L-Phenylalanine + 0.214074 L-Proline + 0.000215957 Pyridoxal 5'-phosphate + 0.000215957 Riboflavin + 0.208977 L-Serine + 0.004201 Sulfate + 0.000215957 5,6,7,8-Tetrahydrofolate + 0.000215957 Thiamine diphosphate + 0.245675 L-Threonine + 0.0550478 L-Tryptophan + 0.133541 L-Tyrosine + 0.0968419 Undecaprenyl-diphospho-N-acetylmuramoyl-(N-acetylglucosamine)-L-ala-D-glu-meso-2,6-diaminopimeloyl-D-ala-D-ala + 0.139553 UTP + 0.409798 L-Valine + 0.000330231 Zinc => 52.2462 ADP + 52.2462 H+ + 52.242 Phosphate + 0.749462 Diphosphate